Organism: Methanothrix soehngenii GP6, genome GCF_000204415.1 (Euryarchaeota); 5 of 8 orthologous groups of one pathway present.

- CdsA, CDP-diglyceride synthetase (COG0575; EC 2.7.7.41): MCON_RS04660 (WP_013718866.1, 178 aa)
- Cls, Phosphatidylserine/phosphatidylglycerophosphate/cardiolipin synthase (COG1502; EC 2.7.8.8): MCON_RS07300 (WP_013719361.1, 261 aa), MCON_RS09550 (WP_048132297.1, 750 aa)
- Psd, Phosphatidylserine decarboxylase (COG0688; EC 4.1.1.65): MCON_RS01980 (WP_013718373.1, 221 aa)
- PgsA, Phosphatidylglycerophosphate synthase (COG0558; EC 2.7.8.5): MCON_RS03330 (WP_013718631.1, 202 aa)
- PgpA, Phosphatidylglycerophosphatase A (COG1267; EC 3.1.3.27): MCON_RS07415 (WP_052297539.1, 159 aa)
Not found in this genome: PlsB (COG2937), PlsC (COG0204), PgpB (COG0671)

Pathway or system: Phospholipid biosynthesis.
